Glycerol degradation via glycerol kinase pathway in Cohnella fermenti

Class: Polyol metabolism. Proteins placed by automatic annotation (unreviewed entries).

Sub-pathway: sn-glycerol 3-phosphate from glycerol
Step 1 of 1: glycerol kinase (EC 2.7.1.30). Genes: glpK (E6C55_07695, A0A4S4C4Z8)
  glycerol + ATP = sn-glycerol 3-phosphate + ADP + H(+) [RHEA:21644]

Sub-pathway: glycerone phosphate from sn-glycerol 3-phosphate (anaerobic route)
Step 1 of 1: glycerol-3-phosphate dehydrogenase (EC 1.1.5.3). Genes: E6C55_07700 (A0A4S4C3N2)
  a quinone + sn-glycerol 3-phosphate = dihydroxyacetone phosphate + a quinol [RHEA:18977]
